Organism: Tessaracoccus oleiagri. Proteins placed by automatic annotation (unreviewed entries).

Sub-pathway: N-formimidoyl-L-glutamate from L-histidine
Step 1 of 3: histidine ammonia-lyase (EC 4.3.1.3). Genes: SAMN04488242_2893 (A0A1G9N2A5)
  L-histidine = trans-urocanate + NH4(+) [RHEA:21232]
Step 2 of 3: urocanate hydratase (EC 4.2.1.49). Genes: hutU (SAMN04488242_2895, A0A1G9N2R0)
  4-imidazolone-5-propanoate = trans-urocanate + H2O [RHEA:13101]
Step 3 of 3: imidazolonepropionase (EC 3.5.2.7). Genes: hutI (SAMN04488242_2894, A0A1G9N2P0)
  4-imidazolone-5-propanoate + H2O = N-formimidoyl-L-glutamate [RHEA:23660]

Sub-pathway: L-glutamate from N-formimidoyl-L-glutamate (hydrolase route)
Step 1 of 1: formimidoylglutamase (EC 3.5.3.8). Genes: hutG (SAMN04488242_2897, A0A1G9N2I4)
  N-formimidoyl-L-glutamate + H2O = formamide + L-glutamate [RHEA:22492]

Pathway: L-histidine degradation into L-glutamate (amino-acid degradation) in Tessaracoccus oleiagri.
